Nitrogen metabolism in Exserohilum turcica Et28A

Class: Energy metabolism. Proteins placed by automatic annotation (unreviewed entries).

Member: glutamate synthase (NADH) (EC 1.4.1.14). Genes: SETTUDRAFT_183936 (R0KKK7)
  2 L-glutamate + NAD(+) = L-glutamine + 2-oxoglutarate + NADH + H(+) [RHEA:13753]
